Regulon: Aradu.86C6D targets
Species: Arachis duranensis
Database: PlantRegMap
Method: promoter scan with the factor's binding motif, no further support

Genes with the motif in their promoter (458):
Aradu.QE1MY Aradu.FUZ99 Aradu.EB9VL Aradu.52GNW Aradu.GM0I2 Aradu.KX16C Aradu.24QJT Aradu.BZ5EZ Aradu.HYY79 Aradu.FUM3Y Aradu.C99J0 Aradu.0YT1E Aradu.8P45L Aradu.K3XAF Aradu.IBN7N Aradu.22X1P Aradu.5LD1V Aradu.6Q0K6 Aradu.AY6EP Aradu.VGB4U Aradu.K09ZP Aradu.04SFI Aradu.D2PDA Aradu.DKE60 Aradu.FN1D7
Aradu.XCA3M Aradu.D24Y8 Aradu.3A52X Aradu.QYJ0L Aradu.0W3IT Aradu.G6PA6 Aradu.0F1HP Aradu.72IBH Aradu.CA5MI Aradu.J1S90 Aradu.V2KKS Aradu.D7S91 Aradu.VPD9Z Aradu.H0BW9 Aradu.L2S26 Aradu.5DV04 Aradu.L86UJ Aradu.0Q24B Aradu.Z31WB Aradu.U4UAX Aradu.9FL9L Aradu.A8G7A Aradu.UT3KR Aradu.JD5P9 Aradu.V67TA
Aradu.P54FB Aradu.MM1J3 Aradu.ICC64 Aradu.M3MXB Aradu.7S45I Aradu.8G5NQ Aradu.UP79J Aradu.9II7T Aradu.2YI0W Aradu.05LIY Aradu.9H2L5 Aradu.T8QK7 Aradu.DY3X1 Aradu.VN4G1 Aradu.ZQS8V Aradu.AM65N Aradu.EF677 Aradu.2X7F8 Aradu.C3IET Aradu.X3CG0 Aradu.I7XQM Aradu.6VA4U Aradu.H0CGD Aradu.6MF1G Aradu.V6MYN
Aradu.YYH92 Aradu.N2905 Aradu.W7RDY Aradu.TV3WI Aradu.61A42 Aradu.VD9AP Aradu.U7NFP Aradu.S1SG6 Aradu.08Y2X Aradu.EW7VN Aradu.DY43A Aradu.I1PVX Aradu.DM13Q Aradu.Z0IH7 Aradu.L3XMS Aradu.Z3R4T Aradu.51JKQ Aradu.HK5Y3 Aradu.9P175 Aradu.09RAX Aradu.EWV8T Aradu.6EI5D Aradu.H2D6Q Aradu.06TYQ Aradu.G8EKB
Aradu.A6XWH Aradu.NS07L Aradu.ZY67R Aradu.KNV7E Aradu.7NE6B Aradu.180Q6 Aradu.M1U5G Aradu.73TIL Aradu.57CQ1 Aradu.LEG7J Aradu.9AJ25 Aradu.HK8V7 Aradu.49YYG Aradu.FW3IU Aradu.GC0UH Aradu.8K2VK Aradu.9P5WT Aradu.PAD1L Aradu.G1LZN Aradu.73H76 Aradu.TWF79 Aradu.IG7LI Aradu.T631Q Aradu.PW2UM Aradu.E1TDI
Aradu.Z7K8X Aradu.S8EBU Aradu.NPL4W Aradu.F92GJ Aradu.G6ISN Aradu.J1Z1S Aradu.C6WWM Aradu.61XF1 Aradu.31HAC Aradu.RQ2PL Aradu.TTC2Y Aradu.06NY9 Aradu.L2A43 Aradu.5ZS23 Aradu.E9V4C Aradu.S5NJT Aradu.94NCU Aradu.Q3XCN Aradu.0M8MM Aradu.GI0SK Aradu.M4EHD Aradu.EI8XA Aradu.10SXV Aradu.9D49Q Aradu.XDM9G
Aradu.IWQ75 Aradu.F3XNS Aradu.A5IW3 Aradu.F1HFK Aradu.B30ZD Aradu.RA03Y Aradu.MG836 Aradu.IN9RK Aradu.X0U23 Aradu.Z41UQ Aradu.ZP0K0 Aradu.C9ST2 Aradu.9Z1LJ Aradu.C8Q2A Aradu.E7RLV Aradu.87D0W Aradu.A9M2U Aradu.B4D0B Aradu.E1M4X Aradu.9N1P8 Aradu.HUH6K Aradu.0JF5C Aradu.U8TGW Aradu.G2QPX Aradu.EA5QY
Aradu.3G5UT Aradu.5BW4X Aradu.YQ79D Aradu.2J3VX Aradu.JZV77 Aradu.7X8FI Aradu.P3LVP Aradu.M9QM1 Aradu.G6NNF Aradu.JT88E Aradu.L7EUR Aradu.56TMI Aradu.EP9MB Aradu.D0HA0 Aradu.666C5 Aradu.1LZ8T Aradu.S2DB4 Aradu.JY1UA Aradu.KW7S4 Aradu.9HX3Y Aradu.L18YW Aradu.7WV4S Aradu.H7KMA Aradu.UL3Q1 Aradu.N4WJ3
Aradu.8WX2Z Aradu.09ITS Aradu.G7IXU Aradu.97RKA Aradu.D8UEG Aradu.X1PQU Aradu.UFE0U Aradu.NI3N5 Aradu.M369H Aradu.G14RK Aradu.ZS0NF Aradu.7ZS3B Aradu.HQE7H Aradu.R65GQ Aradu.MP2U2 Aradu.A21D7 Aradu.D33A9 Aradu.E0E05 Aradu.7U9GT Aradu.JK2EG Aradu.237HP Aradu.57TG1 Aradu.N6W6K Aradu.VK4DU Aradu.X7RSP
Aradu.7T5LQ Aradu.0K298 Aradu.629XK Aradu.IIT7A Aradu.IK6JB Aradu.TL35C Aradu.BR6GB Aradu.QV5A3 Aradu.J6GHV Aradu.QCH7F Aradu.PK6TC Aradu.1C5Z6 Aradu.C9RZ4 Aradu.7AB5W Aradu.K81IQ Aradu.CQ0KB Aradu.RMF67 Aradu.K6EFY Aradu.2MF5E Aradu.5IN4K Aradu.H1ZWS Aradu.88GAJ Aradu.31I1D Aradu.C7G3P Aradu.B0REH
Aradu.P4J4F Aradu.HF6QX Aradu.NR2UV Aradu.TY7A4 Aradu.LC1QH Aradu.JMB87 Aradu.Q8BX0 Aradu.43YRA Aradu.RE1JT Aradu.5X3QA Aradu.JM688 Aradu.A2BXY Aradu.C01Z5 Aradu.IZP2Z Aradu.QCG85 Aradu.WHM45 Aradu.P1KD9 Aradu.B21Z9 Aradu.R1FC6 Aradu.K4CV5 Aradu.80M4I Aradu.U2YMJ Aradu.83IFM Aradu.XL4I2 Aradu.Z80WZ
Aradu.K8DY2 Aradu.CLD4W Aradu.I8P7S Aradu.VL8NS Aradu.8XF51 Aradu.8VK2G Aradu.HE28Y Aradu.TK9TC Aradu.Z8LVK Aradu.D3WC3 Aradu.CLZ5M Aradu.118NW Aradu.2J2B2 Aradu.3E07Q Aradu.44UVS Aradu.67R3Z Aradu.66DLZ Aradu.RT3AL Aradu.Y02KH Aradu.G0Z55 Aradu.P9FWF Aradu.56HGP Aradu.3ZF9R Aradu.7S089 Aradu.DDK47
Aradu.NYW5L Aradu.J8U59 Aradu.EL4D3 Aradu.FN64Q Aradu.9R4TF Aradu.RE66L Aradu.T01MQ Aradu.W2S5W Aradu.0Y576 Aradu.WV2AU Aradu.ANN7C Aradu.8N8VL Aradu.U80Z7 Aradu.939SY Aradu.3P5HB Aradu.39CFF Aradu.S7PJI Aradu.UA0RZ Aradu.DI5ZX Aradu.DLI1Q Aradu.K5U1F Aradu.YZ2FS Aradu.50C7L Aradu.6I6D2 Aradu.33RJC
Aradu.RU2Q6 Aradu.NNU0Y Aradu.L5LGV Aradu.ZM6PA Aradu.CJ510 Aradu.MYF6W Aradu.T1E6I Aradu.TWN8Q Aradu.175L3 Aradu.96480 Aradu.CXZ9C Aradu.L7ERT Aradu.CH84G Aradu.GCN4U Aradu.CTQ6E Aradu.NR0RE Aradu.G9WGP Aradu.8E2ZD Aradu.HY8JI Aradu.3K3P7 Aradu.T3D4F Aradu.5XQ31 Aradu.4VF8F Aradu.F59F9 Aradu.5T969
Aradu.MA5WH Aradu.817IP Aradu.DJQ8D Aradu.X4V0J Aradu.52IU0 Aradu.QTZ5B Aradu.A8RZ6 Aradu.YI2ZR Aradu.QE1YJ Aradu.EW2BZ Aradu.7H2NF Aradu.T7V15 Aradu.L0CBS Aradu.2C46J Aradu.J5QCI Aradu.B8U61 Aradu.IYZ9W Aradu.Y7TD6 Aradu.80LAN Aradu.G08SQ Aradu.63KY1 Aradu.42KZ7 Aradu.44DMI Aradu.K5WSC Aradu.C8M2Q
Aradu.Y48CE Aradu.PM527 Aradu.EU9MI Aradu.S0DLC Aradu.ZI7JF Aradu.A75ZA Aradu.LT0PW Aradu.ZIC37 Aradu.5324N Aradu.XJM2L Aradu.0U2CS Aradu.M8RMT Aradu.LD3HZ Aradu.7T62P Aradu.54P9U Aradu.9ES8Y Aradu.QQY2K Aradu.MGZ8T Aradu.8C561 Aradu.UU57Q Aradu.3J7Z6 Aradu.JI81D Aradu.40HH4 Aradu.KB518 Aradu.02CFW
Aradu.284GE Aradu.DP8WV Aradu.I0WQG Aradu.V6VEV Aradu.V48YN Aradu.YWN5L Aradu.EJ89F Aradu.C80QS Aradu.JT48R Aradu.EK8MW Aradu.77NAF Aradu.Q98P4 Aradu.3U187 Aradu.X0RNL Aradu.CXH1W Aradu.HI40M Aradu.R3SCY Aradu.W1G6S Aradu.QYX7X Aradu.JT2FZ Aradu.5L85E Aradu.UU33B Aradu.XA4Z5 Aradu.Y60WH Aradu.3E691
Aradu.50IM9 Aradu.B4D1B Aradu.H19LX Aradu.LF7M7 Aradu.PFP38 Aradu.2R7GN Aradu.470B5 Aradu.VAN7B Aradu.SKS95 Aradu.W1WQU Aradu.3QX5P Aradu.R1S51 Aradu.YD5EX Aradu.ZT0IB Aradu.WL0PX Aradu.CM99Z Aradu.15LRL Aradu.M2PEK Aradu.Y0UPL Aradu.VC3NJ Aradu.78P56 Aradu.QEI5A Aradu.X9JNN Aradu.7TT4Z Aradu.CM4P8
Aradu.P89CD Aradu.UM03J Aradu.8U1PN Aradu.X4UAV Aradu.KNH52 Aradu.P4UQH Aradu.41RUV Aradu.Z0K1G
